Gut microbiome atlas model msp_1997: Sulfur metabolism
Organism: unclassified Ruminococcaceae (metagenomic species pangenome msp_1997)
3 reactions.
The model file names no subsystems; reactions are grouped by the subsystem or pathway that their identifiers have in BiGG, VMH, KEGG or MetaCyc, so a group may be only a fragment of its pathway.

- H2O + 3-phosphoadenylylsulfate => Phosphate + H+ + APS in the cytosol. 3'-Phospho-5'-adenylyl sulfate 3'(2')-phosphohydrolase (EC 3.1.3.7), no gene assigned.
- H2O + O2 + S => H+ + Sulfite in the cytosol. Sulfur:oxygen oxidoreductase (EC 1.13.11.18), no gene assigned.
- H2O + O2 + Sulfite => H2O2 + Sulfate + H+ in the cytosol. Sulfite:oxygen oxidoreductase (EC 1.8.3.1), no gene assigned.